Organism: Mycoavidus cysteinexigens B1EB, genome GCF_003966915.1 (Betaproteobacteria); 2 of 12 orthologous groups of one pathway present.

- CpaF, Flp/Tad pilus assembly ATPase CpaF/TadA (COG4962): MCB1EB_RS06910 (WP_045361840.1, 359 aa)
- TadD, Flp/Tad pilus assembly pilotin TadD, contains TPR repeats (COG5010): MCB1EB_RS01625 (WP_052393847.1, 1282 aa), MCB1EB_RS07110 (WP_126353944.1, 1504 aa)
Not found in this genome: CpaA (COG4960), CpaB (COG3745), CpaC (COG4964), CpaE (COG4963), Flp (COG3847), RcpB (COG6008), TadB (COG4965), TadC (COG2064), TadE (COG4961), TadF (COG6007)

Pathway or system: Flp/Tad pili.
